Pathway: Nitrogen metabolism - Citrifermentans bemidjiense
KEGG pathway gbm00910
Organism: Citrifermentans bemidjiense (Prokaryotes > Bacteria > Thermodesulfobacteriota > Citrifermentans)
Derived from the reference map by orthology, which does not show that the pathway is active here.
Class: Metabolism > Energy metabolism

Reactions
  Nitrogen => Ammonia. 16 ATP + Nitrogen + 8 Reduced ferredoxin + 8 H+ + 16 H2O <=> 16 Orthophosphate + 16 ADP + 8 Oxidized ferredoxin + 2 Ammonia + Hydrogen (R05185, EC 1.18.6.1). Catalysed by nitrogenase molybdenum-iron protein alpha chain: nifD (Gbem_2075); nitrogenase iron protein NifH: nifH (Gbem_2074); nitrogenase molybdenum-iron protein beta chain: nifK (Gbem_2076).
  Hydroxylamine => Nitrite. Hydroxylamine + H2O + 4 Ferricytochrome c <=> Nitrite + 4 Ferrocytochrome c + 5 H+ (R10164, EC 1.7.2.6). Catalysed by hydroxylamine dehydrogenase: Gbem_3667.
  Nitric oxide => Nitrous oxide. 2 Nitric oxide + 2 Ferrocytochrome c + 2 H+ <=> Nitrous oxide + 2 Ferricytochrome c + H2O (R00294, EC 1.7.2.5). Catalysed by nitric oxide reductase subunit C: Gbem_1249; nitric oxide reductase subunit B: Gbem_1248, norZ (Gbem_3901).
  Nitrite => Ammonia. Ammonia + 2 H2O + 6 Ferricytochrome c <=> Nitrite + 6 Ferrocytochrome c + 6 H+ (R05712, EC 1.7.2.2). Catalysed by nitrite reductase (cytochrome c-552): nrfA-1 (Gbem_2070), nrfA-2 (Gbem_2929), Gbem_2946.
  Ammonia => L-Glutamine. ATP + L-Glutamate + Ammonia <=> ADP + Orthophosphate + L-Glutamine (R00253, EC 6.3.1.2). Catalysed by glutamine synthetase: glnA-1 (Gbem_3077), glnA-2 (Gbem_3079).
  L-Glutamate <=> Ammonia. L-Glutamate + NAD+ + H2O <=> 2-Oxoglutarate + Ammonia + NADH + H+ (R00243, EC 1.4.1.2). Catalysed by glutamate dehydrogenase: Gbem_2777.
  L-Glutamate <=> Ammonia. L-Glutamate + NADP+ + H2O <=> 2-Oxoglutarate + Ammonia + NADPH + H+ (R00248, EC 1.4.1.13, 1.4.1.4). Catalysed by glutamate dehydrogenase (NADP+): gdhA (Gbem_0193); glutamate synthase (NADPH) large chain: gltB (Gbem_2866); glutamate synthase (NADPH) small chain: nfnA (Gbem_0021), gltD (Gbem_2867).
  L-Glutamine => L-Glutamate. 2 L-Glutamate + NADP+ <=> L-Glutamine + 2-Oxoglutarate + NADPH + H+ (R00114, EC 1.4.1.13). Catalysed by glutamate synthase (NADPH) large chain: gltB; glutamate synthase (NADPH) small chain: nfnA, gltD.
  CO2 => HCO3-. HCO3- + H+ <=> CO2 + H2O (R10092, EC 4.2.1.1). Catalysed by carbonic anhydrase: Gbem_1148, Gbem_1887, can (Gbem_3868); carbonic anhydrase: yrdA (Gbem_3520).
  Hydroxylamine => Ammonia. Ammonia + NAD+ + H2O <=> Hydroxylamine + NADH + H+ (R00143, EC 1.7.99.1). Catalysed by hydroxylamine reductase: hcp-1 (Gbem_1033), hcp-2 (Gbem_1168), hcp-3 (Gbem_1239).
  2-Nitropropane => Nitrite. Ethylnitronate + Oxygen + Reduced FMN <=> Acetaldehyde + Nitrite + FMN + H2O (R00025, EC 1.13.12.16). Catalysed by nitronate monooxygenase: Gbem_1344.

Modules complete in this genome
  Nitrogen fixation, nitrogen => ammonia (M00175)
